Organism: Thermosphaera chiliense. Proteins placed by automatic annotation (unreviewed entries).

Sub-pathway: L-tryptophan from chorismate
Step 5 of 5: tryptophan synthase (EC 4.2.1.20). Genes: trpB (IMZ38_06250, A0A7M1USA0)
  (1S,2R)-1-C-(indol-3-yl)glycerol 3-phosphate + L-serine = D-glyceraldehyde 3-phosphate + L-tryptophan + H2O [RHEA:10532]

Pathway: L-tryptophan biosynthesis (amino-acid biosynthesis) in Thermosphaera chiliense.
